Pentose phosphate pathway in Aliagarivorans marinus DSM 23064
Subsystem of EMBL GEMs Aliagarivorans marinus DSM 23064, a genome-scale metabolic model of Aliagarivorans marinus DSM 23064. It holds 13 reactions and 17 genes.
The model file names no subsystems; reactions are grouped by the subsystem or pathway that their identifiers have in BiGG, VMH, KEGG or MetaCyc, so a group may be only a fragment of its pathway.

1. Beta-D-Glucose-6-phosphate NADP+ 1-oxoreductase (G6PBDH), EC 1.1.1.49
   NADP+ + Beta D glucose 6 phosphate -> 6-phospho-D-glucono-1,5-lactone + H+ + NADPH  (cytosol)
   Genes: WP_026971613.1

2. Glucose 6-phosphate dehydrogenase (G6PDH2r), EC 1.1.1.49
   D-Glucose 6-phosphate + NADP+ <-> 6-phospho-D-glucono-1,5-lactone + H+ + NADPH  (cytosol)
   Genes: WP_026971613.1

3. 6-phosphogluconolactonase (PGL), EC 3.1.1.31
   6-phospho-D-glucono-1,5-lactone + H2O -> 6-Phospho-D-gluconate + H+  (cytosol)
   Genes: WP_035479907.1

4. 6-phosphogluconate dehydratase (EDD), EC 4.2.1.12
   6-Phospho-D-gluconate -> 2-Dehydro-3-deoxy-D-gluconate 6-phosphate + H2O  (cytosol)
   Genes: WP_026970973.1

5. 2-dehydro-3-deoxy-phosphogluconate aldolase (EDA), EC 4.1.2.55
   2-Dehydro-3-deoxy-D-gluconate 6-phosphate -> Glyceraldehyde 3-phosphate + Pyruvate  (cytosol)
   Genes: WP_026960087.1

6. Transaldolase (TALA), EC 2.2.1.2
   Glyceraldehyde 3-phosphate + Sedoheptulose 7-phosphate <-> D-Erythrose 4-phosphate + D-Fructose 6-phosphate  (cytosol)
   Genes: WP_026971875.1 or WP_051333414.1

7. Sedoheptulose 1,7-bisphosphate D-glyceraldehyde-3-phosphate-lyase (FBA3), EC 4.1.2.13
   Sedoheptulose 1,7-bisphosphate <-> Dihydroxyacetone phosphate + D-Erythrose 4-phosphate  (cytosol)
   Genes: WP_026971022.1 or WP_026971479.1

8. Transketolase (TKT2), EC 2.2.1.1
   D-Erythrose 4-phosphate + D-Xylulose 5-phosphate <-> D-Fructose 6-phosphate + Glyceraldehyde 3-phosphate  (cytosol)
   Genes: WP_026971477.1 or (WP_026972019.1 and WP_026972020.1)

9. Transketolase (TKT1), EC 2.2.1.1
   Alpha-D-Ribose 5-phosphate + D-Xylulose 5-phosphate <-> Glyceraldehyde 3-phosphate + Sedoheptulose 7-phosphate  (cytosol)
   Genes: WP_026971477.1 or (WP_026972019.1 and WP_026972020.1)

10. Phosphofructokinase (s7p) (PFK_3), EC 2.7.1.11
   ATP + Sedoheptulose 7-phosphate -> ADP + H+ + Sedoheptulose 1,7-bisphosphate  (cytosol)
   Genes: WP_026970284.1

11. Phosphogluconate dehydrogenase (GND), EC 1.1.1.44
   6-Phospho-D-gluconate + NADP+ -> CO2 + NADPH + D-Ribulose 5-phosphate  (cytosol)
   Genes: WP_026971615.1

12. Ribulose 5-phosphate 3-epimerase (RPE), EC 5.1.3.1
   D-Ribulose 5-phosphate <-> D-Xylulose 5-phosphate  (cytosol)
   Genes: WP_026972211.1

13. Ribose-5-phosphate isomerase (RPI), EC 5.3.1.6
   Alpha-D-Ribose 5-phosphate <-> D-Ribulose 5-phosphate  (cytosol)
   Genes: WP_026970920.1 or WP_026971282.1 or WP_084429193.1